Organism: Arabidopsis thaliana
Source: MapMan bin assignment (PLAZA 5.0)

Genes assigned to this bin (1):
- UBP24 (ubiquitin-specific protease 24)

MapMan bin: Protein homeostasis > ubiquitin-proteasome system > ubiquitin-fold protein deconjugation > ubiquitin deconjugation > UBP deubiquitinase activities > deubiquitinase (UBP24)
Identifier: 19.2.3.1.1.9
Parent bin: Protein homeostasis > ubiquitin-proteasome system > ubiquitin-fold protein deconjugation > ubiquitin deconjugation > UBP deubiquitinase activities
